EMBL GEMs Streptomyces albireticuli SMD11, a genome-scale metabolic model of Streptomyces albireticuli SMD11: subsystems with one or two reactions
The model file names no subsystems; reactions are grouped by the subsystem or pathway that their identifiers have in BiGG, VMH, KEGG or MetaCyc, so a group may be only a fragment of its pathway.

Benzoate degradation
- CoA + 3-Oxoadipyl-CoA -> Acetyl-CoA + Succinyl-CoA in the cytosol. 3-oxoadipyl-CoA thiolase (EC 2.3.1.174), encoded by WP_087925680.1 or WP_087928309.1.

Urea cycle and metabolism of amino groups
- 4-Aminobutanal + H2O + NADP+ -> 4-Aminobutanoate + 2 H+ + NADPH in the cytosol. 4-Aminobutyraldehyde:NAD+ oxidoreductase (EC 1.2.1.3), encoded by WP_087929044.1.

Aminosugars metabolism
- N-Acetyl-D-glucosamine 6-phosphate <-> N-Acetyl-D-glucosamine 1-phosphate in the cytosol. Phosphoacetylglucosamine mutase (EC 5.4.2.3), encoded by WP_087927588.1.

Carbohydrate Metabolism
- (S)-2-Acetolactate + H+ -> CO2 + R Acetoin in the cytosol. Acetolactate decarboxylase (EC 4.1.1.5), no gene assigned.

Nucleotides
- DAMP + DATP <-> 2 DADP in the cytosol. Adenylate kinase (d form), encoded by WP_087927577.1.
- ATP + H+ + Sulfate -> Adenosine 5'-phosphosulfate + Diphosphate in the cytosol. Sulfate adenylyltransferase (EC 2.7.7.4), encoded by (WP_087925812.1 and WP_087929930.1) or (WP_087925812.1 and WP_087930361.1).

Purine synthesis
- Adenosine + GTP -> AMP + GDP + H+ in the cytosol. Adenosine kinase, encoded by WP_087928433.1.
- Adenosine + DGTP -> AMP + DGDP + H+ in the cytosol. Adenosine kinase, encoded by WP_087928433.1.

Transport of unknown mechanism
- Acetamide [extracellular space] <-> Acetamide [cytosol]. Acetamide transport, extracellular, no gene assigned.

Coenzymes and prosthetic groups
- 5-amino-1-(5-phospho-D-ribosyl)imidazole + H2O -> 4-Amino-5-hydroxymethyl-2-methylpyrimidine + Glycolaldehyde + 0.5 O2 + Phosphate in the cytosol. 4 amino 5 hydroxymethyl 2 methylpyrimidine synthetase, encoded by WP_087927205.1.
- Dethiobiotin + 2 Sulfur -> Biotin + H+ + Hydrogen sulfide in the cytosol. Biotin synthase (EC 2.8.1.6), encoded by WP_087929862.1.

IMP Biosynthesis
- 5-amino-1-(5-phospho-D-ribosyl)imidazole + CO2 <-> 5-amino-1-(5-phospho-D-ribosyl)imidazole-4-carboxylate + H+ in the cytosol. Phosphoribosylaminoimidazole carboxylase (EC 4.1.1.21), encoded by (WP_087927849.1 and WP_087927850.1) or (WP_087927849.1 and WP_087927870.1).

Tryptophan metabolism
- H2O + NAD+ + Indole 3 acetaldehyde -> 2 H+ + NADH + Indole 3 acetate in the cytosol. Aldehyde dehydrogenase (indole-3-acetaldehyde, NAD) (EC 1.2.1.3), encoded by WP_087924768.1.
- 2-Oxoglutarate + L-Tryptophan <-> L-Glutamate + Indolepyruvate in the cytosol. Tryptophan transaminase (EC 2.6.1.27), encoded by WP_087926157.1 or WP_087928903.1 or WP_087929070.1.

Ubiquinone Biosynthesis
- 2-Demethylmenaquinone 8 + S-Adenosyl-L-methionine + H+ -> S-Adenosyl-L-homocysteine + Menaquinol 8 in the cytosol. S-adenosylmethione:2-demthylmenaquinone methyltransferase (menaquinone 8), encoded by WP_087927504.1.

Alternate Carbon and Nitrogen source, Amines and Polyamines Metabolism
- Betaine aldehyde + H2O + NADP+ -> Glycine betaine + 2 H+ + NADPH in the cytosol. Betaine-aldehyde dehydrogenase (EC 1.2.1.8), encoded by WP_087928316.1.

Cellulose Metabolism
- Phosphate + Cellobiose <-> D-Glucose 1-phosphate + D-Glucose in the cytosol. Cellobiose phosphorylase (EC 2.4.1.20), no gene assigned.

Secondary transporters
- 2-Dehydro-3-deoxy-D-gluconate [extracellular space] + H+ [extracellular space] <-> 2-Dehydro-3-deoxy-D-gluconate [cytosol] + H+ [cytosol]. 2-dehydro-3-deoxy-D-gluconate transport via proton symport, reversible, no gene assigned.

Folate biosynthesis
- Dihydroneopterin -> Glycolaldehyde + 2 Amino 4 hydroxy 6 hydroxymethyl 7 8 dihydropteridine in the cytosol. Dihydroneopterin aldolase, encoded by WP_087926934.1.
- Chorismate + Ammonium -> 4-amino-4-deoxychorismate + H2O in the cytosol. PABB (EC 2.6.1.85), encoded by WP_087925851.1.

UTP/CTP de novo Synthesis
- (S)-Dihydroorotate + Menaquinone 6 <-> Orotate + Menaquinol 6 in the cytosol. DHORD3 (EC 1.3.3.1), encoded by WP_087928984.1.

Phenylacetyl-CoA pathway
- CoA + 2 H2O + 1,2-Dihydroxy-1,2-dihydrophenylacetyl-CoA -> (3S)-3-Hydroxyadipyl-CoA + Acetyl-CoA + H+ + H2 in the cytosol. 1,2-Dihydroxy-1,2-dihydrophenylacetyl-CoA Hydratase/Isomerase/Ketothiolase complex, encoded by WP_087925680.1 and WP_087927548.1 and WP_087927641.1.

Fructose and mannose metabolism
- D-Fructose 1-phosphate <-> Dihydroxyacetone phosphate + D-Glyceraldehyde in the cytosol. D Fructose 1 phosphate D glyceraldehyde 3 phosphate lyase (EC 4.1.2.13), encoded by WP_087926786.1.
- GTP + H+ + D-Mannose 1-phosphate -> GDP-D-mannose + Diphosphate in the cytosol. Mannose 1 phosphate guanylyltransferase (EC 2.7.7.13), encoded by WP_087926811.1 or WP_087927861.1 or WP_087929111.1 or WP_087929291.1.

Methane metabolism
- Formate + NAD+ -> CO2 + NADH in the cytosol. Formate dehydrogenase (EC 1.2.1.2), encoded by WP_087925396.1 and WP_087928567.1.

Respiratory chain
- NADP+ + Reduced ferredoxin <-> H+ + NADPH + Oxidized ferredoxin in the cytosol. FRDO (EC 1.18.1.2), encoded by WP_087927529.1 and WP_087927530.1.
- D-Lactate + Menaquinone 6 -> Pyruvate + Menaquinol 6 in the cytosol. LDH D1, no gene assigned.

One carbon pool by folate
- 5,6,7,8-Tetrahydrofolate + S Aminomethyldihydrolipoylprotein -> 5,10-Methylenetetrahydrofolate + Ammonium + Dihydrolipolprotein in the cytosol. Glycine cleavage complex (EC 2.1.2.10), encoded by WP_087926162.1 or (WP_087926162.1 and WP_087926163.1).

Calvin cycle/Pentose phosphate pathway
- (R)-S-Lactoylglutathione <-> Reduced glutathione + Methylglyoxal in the cytosol. Glyoxalase I; Ni-dependent (EC 4.4.1.5), no gene assigned.

Glutathione metabolism
- 2 Reduced glutathione + Hydrogen peroxide -> Oxidized glutathione + 2 H2O in the cytosol. Glutathione peridoxase (EC 1.11.1.9), encoded by WP_087929704.1.

Terpenoid backbone biosynthesis
- Hydroxymethylglutaryl CoA -> Acetoacetate + Acetyl-CoA in the cytosol. Hydroxymethylglutaryl-CoA lyase (EC 4.1.3.4), encoded by WP_087928025.1.

Fatty acid elongation
- Acetyl-CoA + 20 H+ + 7 Malonyl-CoA + 14 NADPH -> 7 CO2 + 8 CoA + 6 H2O + Hexadecanoate (n-C16:0) + 14 NADP+ in the cytosol. B-ketoacyl synthetase (palmitate, n-C16:0) (EC 2.3.1.85), encoded by WP_087924629.1 and WP_087928263.1.

Channel-type facilitator
- Potassium [cytosol] + H+ [extracellular space] -> H+ [cytosol] + Potassium [extracellular space]. Potassium transport out via proton antiport, encoded by WP_087929153.1.
- Nitrite [cytosol] -> Nitrite [extracellular space]. Nitrite transport, extracellular, encoded by WP_087927088.1.

Starch and sucrose metabolism
- H2O + Maltose -> 2 D-Glucose in the cytosol. Alpha glucosidase (EC 3.2.1.20), encoded by WP_087928385.1.
- Maltose + Phosphate -> D-Glucose + Beta D Glucose 1 phosphate in the cytosol. Maltose phosphorylase (EC 2.4.1.8), encoded by WP_087929336.1.

Photosynthesis
- H+ + NADPH + 0.5 O2 -> H2O + NADP+ in the cytosol. Mehler reaction (EC 1.6.3.2), encoded by WP_087926789.1 or WP_087930225.1.

Inositol phosphate metabolism
- D-Glucose 6-phosphate -> 1D-myo-Inositol 1-phosphate in the cytosol. Myo Inositol 1 phosphate synthase (EC 5.5.1.4), encoded by WP_087927239.1 or WP_087929971.1.

1 2 Propanediol Catabolism
- CoA + NAD+ + Propanal <-> H+ + NADH + Propanoyl-CoA in the cytosol. Methylmalonate-semialdehyde dehydrogenase (propanol) (EC 1.2.1.87), encoded by WP_087928046.1.

Inositol Metabolism
- CoA + Malonate semialdehyde + NAD+ -> Acetyl-CoA + CO2 + NADH in the cytosol. Methylmalonate-semialdehyde dehydrogenase (malonic semialdehyde) (EC 1.2.1.27), encoded by WP_087928046.1.

Sugar Metabolism
- Maltoheptaose -> Maltooligosyltrehalose in the cytosol. MOTS, encoded by WP_087925659.1.
- H2O + Maltooligosyltrehalose -> Maltopentaose + Trehalose in the cytosol. MOTH, encoded by WP_087930338.1.

NAD Metabolism
- ATP + Deamino-NAD+ + L-Glutamine + H2O -> AMP + L-Glutamate + H+ + NAD+ + Diphosphate in the cytosol. Nicotinate-mononucleotide adenylyltransferase (EC 6.3.5.1), encoded by WP_087928377.1 or WP_087929881.1.
- H2O + NMN -> Phosphate + N Ribosylnicotinamide C11H15N2O5 in the cytosol. Nicotinamide ribonucleotide phosphohydrolase (EC 3.1.3.5), no gene assigned.

Nicotinate and nicotinamide metabolism
- H+ + Nicotinate + 5-Phospho-alpha-D-ribose 1-diphosphate -> Nicotinate D-ribonucleotide + Diphosphate in the cytosol. NAPRTase (EC 2.4.2.11), encoded by WP_087925272.1.

Purine metabolism
- ATP + IDP -> ADP + ITP in the cytosol. Nucleoside diphosphate kinase  ATPIDP (EC 2.7.4.6), encoded by WP_087928138.1.

Other
- H+ + Ammonia <-> Ammonium in the cytosol. Ammomnium proton dissociation, spontaneous (no gene).

Biomass and maintenance functions
- ATP + H2O -> ADP + H+ + Phosphate in the cytosol. Nucleoside-triphosphatase (ATP) (EC 3.6.4.9), encoded by WP_087924770.1 or WP_087926351.1 or WP_087927370.1 or WP_087930745.1.
- ATP + H2O -> ADP + H+ + Phosphate in the cytosol. ATP maintenance requirement (EC 3.6.1.15, 3.6.1.3, 3.6.1.5), spontaneous (no gene).

Nitrite metabolism
- Nitrate + Reduced thioredoxin -> H2O + Nitrite + Oxidized thioredoxin in the cytosol. NTRARz, encoded by WP_087926492.1.

Gluconeogenesis
- H+ + Pyruvate + Lipoamide -> CO2 + S-Acetyldihydrolipoamide in the cytosol. Pyruvate dehydrogenase (lipoamide) (EC 1.2.4.1), encoded by WP_087927306.1 and WP_087927307.1.
- CoA + S-Acetyldihydrolipoamide <-> Acetyl-CoA + Dihydrolipoamide in the cytosol. Pyruvate dehydrogenase (dihydrolipoamide) reversible (EC 2.3.1.12), encoded by WP_087927297.1.

Phenylalanine metabolism
- H2 + O2 + Phenylacetyl-CoA -> 1,2-Dihydroxy-1,2-dihydrophenylacetyl-CoA in the cytosol. Phenylacetyl-CoA oxygenase/reductase, encoded by WP_087927284.1 and WP_087927285.1 and WP_087927286.1 and WP_087927287.1 and WP_087927288.1.

Respiration
- ATP + Diphosphate -> ADP + Inorganic triphosphate in the cytosol. Polyphosphate kinase, encoded by WP_087930496.1.

CoA Biosynthesis
- D-4'-Phosphopantothenate + ATP + L-Cysteine -> N-((R)-4-Phosphopantothenoyl)-L-cysteine + AMP + H+ + Diphosphate in the cytosol. 4'-Phosphopantothenate:L-cysteine ligase (EC 6.3.2.5), encoded by WP_087928988.1.

Vitamin B6 metabolism
- O2 + Pyridoxine -> Hydrogen peroxide + Pyridoxal in the cytosol. Pyridoxine oxidase (EC 1.4.3.5), encoded by WP_087930484.1.

Pyridoxine Metabolism
- 2 Hydrogen peroxide + Pyridoxamine -> 2 H2O + Ammonium + 0.5 O2 + Pyridoxal in the cytosol. Pyridoxal oxidase (EC 1.4.3.5), encoded by WP_087930484.1.

Alternate Carbon source
- H2O + Raffinose -> D-Fructose + Melibiose in the periplasm. Raffinose hydrolase (EC 3.2.1.26), no gene assigned.

Cofactor Metabolism
- Fe2+ + Sirohydrochlorin 2 -> 2 H+ + Siroheme in the cytosol. SHCHF2, encoded by WP_087928926.1.

Alanine, aspartate and glutamate metabolism
- Pyruvate + L-Serine <-> L-Alanine + Hydroxypyruvate in the cytosol. Serine-pyruvate aminotransferase (EC 2.6.1.51), encoded by WP_087927219.1.

Cofactor and Prosthetic Group Metabolism
- Hydrogen peroxide + Reduced thioredoxin -> 2 H2O + Oxidized thioredoxin in the cytosol. Hydrogen peroxide reductase (thioredoxin) (EC 1.11.1.16), encoded by WP_087929704.1 or (WP_087927248.1 and WP_087927961.1) or (WP_087927961.1 and WP_087928242.1).

Aminosugar metabolism
- H2O + UDP-N-acetyl-D-glucosamine -> N-Acetyl-D-mannosamine + H+ + UDP in the cytosol. UDP-N-acetyl-D-glucosamine 2-epimerase (Hydrolysis) (EC 5.1.3.7), encoded by WP_087928544.1 or WP_087930671.1.

UREA CYCLE
- 2 H+ + H2O + Urea -> CO2 + 2 Ammonium in the cytosol. Urease (EC 3.5.1.5), encoded by WP_087929224.1 and WP_087929225.1 and WP_087929226.1.